CTP biosynthesis via de novo pathway in Shewanella piezotolerans WP3

Class: Pyrimidine metabolism. Proteins placed by automatic annotation (unreviewed entries).

Sub-pathway: UDP from UMP (UMPK route)
Step 1 of 1: UMP kinase (EC 2.7.4.22). Genes: pyrH (swp_3520, B8CQ83)
  UMP + ATP = UDP + ADP [RHEA:24400]

Sub-pathway: CTP from UDP
Step 2 of 2: CTP synthase (glutamine hydrolyzing) (EC 6.3.4.2). Genes: pyrG (swp_1355, B8CJP5)
  UTP + L-glutamine + ATP + H2O = CTP + L-glutamate + ADP + phosphate + 2 H(+) [RHEA:26426]
  L-glutamine + H2O = L-glutamate + NH4(+) [RHEA:15889]
  UTP + NH4(+) + ATP = CTP + ADP + phosphate + 2 H(+) [RHEA:16597]
